Organism: Frigidibacter mobilis cai42, genome GCF_001620265.1 (Alphaproteobacteria); 10 of 11 orthologous groups of one pathway present.

- MurB, UDP-N-acetylmuramate dehydrogenase (COG0812; 1.3.1.98): AKL17_RS05635 (WP_066811549.1, 308 aa)
  UDP-N-acetyl-alpha-D-muramate + NADP(+) = UDP-N-acetyl-3-O-(1-carboxyvinyl)-alpha-D-glucosamine + NADPH + H(+)
- MurC, UDP-N-acetylmuramate-alanine ligase (COG0773; EC 6.3.2.8): AKL17_RS05625 (WP_066811547.1, 472 aa)
  UDP-N-acetyl-alpha-D-muramate + L-alanine + ATP = UDP-N-acetyl-alpha-D-muramoyl-L-alanine + ADP + phosphate + H(+)
- MurD, UDP-N-acetylmuramoylalanine-D-glutamate ligase (COG0771; EC 6.3.2.9): AKL17_RS13325 (WP_066814157.1, 469 aa)
  UDP-N-acetyl-alpha-D-muramoyl-L-alanine + D-glutamate + ATP = UDP-N-acetyl-alpha-D-muramoyl-L-alanyl-D-glutamate + ADP + phosphate + H(+)
- MurE, UDP-N-acetylmuramyl tripeptide synthase (COG0769; EC 6.3.2.13): AKL17_RS13345 (WP_066814169.1, 494 aa)
  UDP-N-acetyl-alpha-D-muramoyl-L-alanyl-D-glutamate + meso-2,6-diaminopimelate + ATP = UDP-N-acetyl-alpha-D-muramoyl-L-alanyl-gamma-D-glutamyl-meso-2,6-diaminopimelate + ADP + phosphate + H(+)
- MurF, UDP-N-acetylmuramyl pentapeptide synthase (COG0770; EC 6.3.2.10): AKL17_RS13340 (WP_066814167.1, 481 aa)
  UDP-N-acetyl-alpha-D-muramoyl-L-alanyl-gamma-D-glutamyl-L-lysine + D-alanyl-D-alanine + ATP = UDP-N-acetyl-alpha-D-muramoyl-L-alanyl-gamma-D-glutamyl-L-lysyl-D-alanyl-D-alanine + ADP + phosphate + H(+)
- Rfe, UDP-N-acetylmuramyl pentapeptide phosphotransferase/UDP-N-acetylglucosamine-1-phosphate transferase (COG0472; EC 2.7.8.13): AKL17_RS13335 (WP_066814165.1, 360 aa)
  UDP-N-acetyl-alpha-D-muramoyl-L-alanyl-gamma-D-glutamyl-L-lysyl-D-alanyl-D-alanine + di-trans,octa-cis-undecaprenyl phosphate = Mur2Ac(oyl-L-Ala-gamma-D-Glu-L-Lys-D-Ala-D-Ala)-di-trans,octa-cis-undecaprenyl diphosphate + UMP
- MurG, UDP-N-acetylglucosamine:LPS N-acetylglucosamine transferase (COG0707; EC 2.4.1.227): AKL17_RS05620 (WP_066811545.1, 374 aa)
  Mur2Ac(oyl-L-Ala-gamma-D-Glu-L-Lys-D-Ala-D-Ala)-di-trans,octa-cis-undecaprenyl diphosphate + UDP-N-acetyl-alpha-D-glucosamine = beta-D-GlcNAc-(1->4)-Mur2Ac(oyl-L-Ala-gamma-D-Glu-L-Lys-D-Ala-D-Ala)-di-trans,octa-cis-undecaprenyl diphosphate + UDP + H(+)
- MurI, Glutamate racemase (COG0796; EC 5.1.1.3): AKL17_RS08160 (WP_066812202.1, 270 aa)
  L-glutamate = D-glutamate
- DdlA, D-alanine-D-alanine ligase (COG1181; EC 6.3.2.4): AKL17_RS05640 (WP_174549646.1, 310 aa)
  2 D-alanine + ATP = D-alanyl-D-alanine + ADP + phosphate + H(+)
- Alr, Alanine racemase (COG0787; EC 5.1.1.1): AKL17_RS10260 (WP_066813147.1, 349 aa)
  L-alanine = D-alanine
Not found in this genome: MurA (COG0766)

Pathway or system: Mureine biosynthesis.
